Ergot alkaloid biosynthesis in Colletotrichum orchidophilum

Class: Alkaloid biosynthesis. Proteins placed by automatic annotation (unreviewed entries).

Other members. Genes: CORC01_10499 (A0A1G4AYF2)
